Lipid A biosynthesis in Pacificitalea manganoxidans DY25

Genome GCF_002504165.1 (Alphaproteobacteria); 9 of 9 orthologous groups present.

- LpxA, Acyl-[acyl carrier protein]--UDP-N-acetylglucosamine O-acyltransferase (COG1043; EC 2.3.1.129): CBW24_RS07670 (WP_088663990.1, 265 aa)
  a (3R)-hydroxyacyl-[ACP] + UDP-N-acetyl-alpha-D-glucosamine = a UDP-3-O-[(3R)-3-hydroxyacyl]-N-acetyl-alpha-D-glucosamine + holo-[ACP]
- LpxC, UDP-3-O-acyl-N-acetylglucosamine deacetylase (COG0774; EC 3.5.1.108): CBW24_RS12020 (WP_097373733.1, 306 aa)
  a UDP-3-O-[(3R)-3-hydroxyacyl]-N-acetyl-alpha-D-glucosamine + H2O = a UDP-3-O-[(3R)-3-hydroxyacyl]-alpha-D-glucosamine + acetate
- LpxD, UDP-3-O-[3-hydroxymyristoyl] glucosamine N-acyltransferase (COG1044; EC 2.3.1.191): CBW24_RS09830 (WP_097373476.1, 388 aa)
  a UDP-3-O-[(3R)-3-hydroxyacyl]-alpha-D-glucosamine + a (3R)-hydroxyacyl-[ACP] = a UDP-2-N,3-O-bis[(3R)-3-hydroxyacyl]-alpha-D-glucosamine + holo-[ACP] + H(+)
- LpxB, Lipid A disaccharide synthetase (COG0763; EC 2.4.1.182): CBW24_RS07680 (WP_097373198.1, 384 aa)
  a lipid X + a UDP-2-N,3-O-bis[(3R)-3-hydroxyacyl]-alpha-D-glucosamine = a lipid A disaccharide + UDP + H(+)
- LpxK, Tetraacyldisaccharide-1-P 4'-kinase (Lipid A 4'-kinase) (COG1663; EC 2.7.1.130): CBW24_RS01485 (WP_097372449.1, 337 aa)
  a lipid A disaccharide + ATP = a lipid IVA + ADP + H(+)
- KdsA, 3-deoxy-D-manno-octulosonic acid (KDO) 8-phosphate synthase (COG2877; EC 2.5.1.55): CBW24_RS13390 (WP_097373877.1, 279 aa)
  D-arabinose 5-phosphate + phosphoenolpyruvate + H2O = 3-deoxy-alpha-D-manno-2-octulosonate-8-phosphate + phosphate
- KdsB, CMP-2-keto-3-deoxyoctulosonic acid synthetase (COG1212; EC 2.7.7.38): CBW24_RS14875 (WP_097374027.1, 266 aa)
  3-deoxy-alpha-D-manno-oct-2-ulosonate + CTP = CMP-3-deoxy-beta-D-manno-octulosonate + diphosphate
- KdtA, 3-deoxy-D-manno-octulosonic-acid transferase (COG1519; EC 2.4.99.12;EC 2.4.99.13): CBW24_RS01480 (WP_097372448.1, 444 aa), CBW24_RS04050 (WP_097372757.1, 431 aa)
  a lipid IVA + CMP-3-deoxy-beta-D-manno-octulosonate = an alpha-Kdo-(2->6)-lipid IVA + CMP + H(+); an alpha-Kdo-(2->6)-lipid IVA + CMP-3-deoxy-beta-D-manno-octulosonate = an alpha-Kdo-(2->4)-alpha-Kdo-(2->6)-lipid IVA + CMP + H(+)
- LpxP, Palmitoleoyl-ACP: Kdo2-lipid-IV acyltransferase (COG1560; EC 2.3.1.242): CBW24_RS10205 (WP_097373524.1, 301 aa)
  (9Z)-hexadecenoyl-[ACP] + alpha-Kdo-(2->4)-alpha-Kdo-(2->6)-lipid IVA (E. coli) = (9Z)-hexadecenoyl-(Kdo)2-lipid IVA (E. coli) + holo-[ACP]
